Pathway: Flagellar assembly - Botrimarina mediterranea
KEGG pathway bmei02040
Organism: Botrimarina mediterranea (Prokaryotes > Bacteria > Planctomycetota > Botrimarina)
Genes are placed on KEGG's reference pathway by orthology. The organism may not use every step.
Class: Cellular Processes > Cell motility

Genes:
Spa11_34590: flagellar hook-basal body protein FliE [K02408]
Spa11_34600: flagellar MS-ring protein [K02409]
fliG_1 (Spa11_09020): Flagellar motor switch protein FliG [K02410]
fliG_2 (Spa11_34610): Flagellar motor switch protein FliG [K02410]
Spa11_34620: flagellar assembly protein H [K02411]
fliI (Spa11_34630): Flagellum-specific ATP synthase [K02412; EC 7.4.2.8]
Spa11_34640: Flagellar FliJ protein [K02413]
Spa11_34660: Flagellar hook-length control protein FliK [K02414]
fliM (Spa11_04030): Flagellar motor switch protein FliM [K02416]
fliN_1 (Spa11_09790): Flagellar motor switch protein FliN [K02417]
fliN_2 (Spa11_34730): Flagellar motor switch protein FliN [K02417]
Spa11_34740: Flagellar biosynthesis protein, FliO [K02418]
fliP (Spa11_34750): Flagellar biosynthetic protein FliP precursor [K02419]
fliQ (Spa11_34760): Flagellar biosynthetic protein FliQ [K02420]
Spa11_34770: flagellar biosynthesis protein FliR [K02421]
flhA (Spa11_34490): Flagellar biosynthesis protein FlhA [K02400]
flhB (Spa11_34780): Flagellar biosynthetic protein FlhB [K02401]
Spa11_08660: flagellar basal body P-ring biosynthesis protein FlgA [K02386]
Spa11_34570: flagellar basal body rod protein FlgB [K02387]
flgC (Spa11_34580): Flagellar basal-body rod protein FlgC [K02388]
Spa11_34670: flagellar basal body rod modification protein [K02389]
flgE (Spa11_34680): Flagellar hook protein FlgE [K02390]
flgG_1 (Spa11_08640): Flagellar basal-body rod protein FlgG [K02391]
flgG_2 (Spa11_08650): Flagellar basal-body rod protein FlgG [K02392]
Spa11_08670: flagellar basal body L-ring protein [K02393]
flgI (Spa11_08680): Flagellar P-ring protein precursor [K02394]
flgK (Spa11_08710): Flagellar hook-associated protein 1 [K02396]
flgL (Spa11_08720): Flagellar hook-associated protein 3 [K02397]
fliC (Spa11_08760): A-type flagellin [K02406]
Spa11_08870: flagellin [K02406]
fliD (Spa11_08770): Flagellar hook-associated protein 2 [K02407]
fliS (Spa11_08780): Flagellar protein FliS [K02422]
pomA (Spa11_34700): Chemotaxis protein PomA [K02556]
motB (Spa11_34710): Motility protein B [K02557]
Spa11_39090: hypothetical protein [K02398]
sigA_1 (Spa11_09830): RNA polymerase sigma factor SigA [K03086]
sigA_2 (Spa11_11880): RNA polymerase sigma factor SigA [K03086]
sigA_3 (Spa11_16090): RNA polymerase sigma factor SigA [K03086]
sigA_4 (Spa11_16520): RNA polymerase sigma factor SigA [K03086]
sigA_5 (Spa11_42880): RNA polymerase sigma factor SigA [K03086]
sigB (Spa11_44900): RNA polymerase sigma factor SigB [K03086]
rpoN (Spa11_03060): RNA polymerase sigma-54 factor [K03092]
fliA (Spa11_34450): RNA polymerase sigma factor FliA [K02405]
